A KEGG organism pathway
Organism: Penicillium oxalicum (Eukaryotes > Fungi > Ascomycetes > Eurotiomycetes)
Projected from a reference pathway through KEGG orthologs, so not all of it need apply to this organism.

Reaction sequence 1
1) L-Aspartate => 4-Phospho-L-aspartate. ATP + L-Aspartate <=> ADP + 4-Phospho-L-aspartate (R00480, EC 2.7.2.4). Catalysed by aspartate kinase: POX_e06337.
2) 4-Phospho-L-aspartate => L-Aspartate 4-semialdehyde. L-Aspartate 4-semialdehyde + Orthophosphate + NADP+ <=> 4-Phospho-L-aspartate + NADPH + H+ (R02291, EC 1.2.1.11). Catalysed by aspartate-semialdehyde dehydrogenase: POX_g08820.
3) L-Aspartate 4-semialdehyde <=> L-Homoserine. L-Homoserine + NAD+ <=> L-Aspartate 4-semialdehyde + NADH + H+ (R01773, EC 1.1.1.3). Catalysed by homoserine dehydrogenase: POX_e06604, POX_b03128. Alternatively: L-Homoserine + NADP+ <=> L-Aspartate 4-semialdehyde + NADPH + H+ (R01775, EC 1.1.1.3). Catalysed by homoserine dehydrogenase: POX_e06604, POX_b03128.
4) L-Homoserine => O-Phospho-L-homoserine. ATP + L-Homoserine <=> ADP + O-Phospho-L-homoserine (R01771, EC 2.7.1.39). Catalysed by homoserine kinase: POX_e06316.
5) O-Phospho-L-homoserine => L-Threonine. O-Phospho-L-homoserine + H2O <=> L-Threonine + Orthophosphate (R01466, EC 4.2.3.1). Catalysed by threonine synthase: POX_g08905.

Reaction sequence 2
1) 3-Phospho-D-glycerate <=> 3-Phosphonooxypyruvate. 3-Phospho-D-glycerate + NAD+ <=> 3-Phosphonooxypyruvate + NADH + H+ (R01513, EC 1.1.1.95). Catalysed by D-3-phosphoglycerate dehydrogenase / 2-oxoglutarate reductase: POX_e06350, POX_a00945.
2) 3-Phosphonooxypyruvate <=> O-Phospho-L-serine. O-Phospho-L-serine + 2-Oxoglutarate <=> 3-Phosphonooxypyruvate + L-Glutamate (R04173, EC 2.6.1.52). Catalysed by phosphoserine aminotransferase: POX_c04491.
3) O-Phospho-L-serine => L-Serine. O-Phospho-L-serine + H2O <=> L-Serine + Orthophosphate (R00582, EC 3.1.3.3). Catalysed by phosphoserine phosphatase: POX_g08640.

Reaction sequence 3
1) Glycine + Lipoylprotein <=> [Protein]-S8-aminomethyldihydrolipoyllysine + CO2 (R03425, EC 1.4.4.2). Catalysed by glycine cleavage system P protein (glycine dehydrogenase): POX_g09255.
2) [Protein]-S8-aminomethyldihydrolipoyllysine + Tetrahydrofolate <=> Dihydrolipoylprotein + 5,10-Methylenetetrahydrofolate + Ammonia (R04125, EC 2.1.2.10). Catalysed by glycine cleavage system T protein (aminomethyltransferase): POX_d05579.
3) Dihydrolipoylprotein => Lipoylprotein. Dihydrolipoylprotein + NAD+ <=> Lipoylprotein + NADH + H+ (R03815, EC 1.8.1.4). Catalysed by dihydrolipoyl dehydrogenase: POX_g08941.
4) From the substrate of step 2: Glycine + Tetrahydrofolate => Ammonia + 5,10-Methylenetetrahydrofolate. Glycine + Tetrahydrofolate + NAD+ <=> 5,10-Methylenetetrahydrofolate + Ammonia + CO2 + NADH + H+ (R01221, EC 1.4.1.27). Catalysed by glycine cleavage system P protein (glycine dehydrogenase): POX_g09255; dihydrolipoyl dehydrogenase: POX_g08941; glycine cleavage system T protein (aminomethyltransferase): POX_d05579; glycine cleavage system H protein: POX_c04167.

Reaction sequence 4
1) L-Serine + L-Homocysteine => L-Cystathionine. L-Serine + L-Homocysteine <=> L-Cystathionine + H2O (R01290, EC 4.2.1.22). Catalysed by cystathionine beta-synthase: POX_f08136.
2) L-Cystathionine <=> L-Cysteine. L-Cystathionine + H2O <=> L-Cysteine + Ammonia + 2-Oxobutanoate (R01001, EC 4.4.1.1). Catalysed by cystathionine gamma-lyase: POX_c04366.

Reaction sequence 5 (genes listed for only part of it)
1) Betaine => N,N-Dimethylglycine. Reaction R13016. No gene is listed for this step.
2) N,N-Dimethylglycine => Sarcosine. N,N-Dimethylglycine + Tetrahydrofolate + Oxygen <=> Sarcosine + 5,10-Methylenetetrahydrofolate + Hydrogen peroxide (R01564, EC 1.5.3.10). Catalysed by dimethylglycine oxidase: POX_a01473.
3) Sarcosine => Glycine. Sarcosine + H2O + Oxygen <=> Glycine + Formaldehyde + Hydrogen peroxide (R00610, EC 1.5.3.1). Catalysed by sarcosine oxidase / L-pipecolate oxidase: POX_g08928, POX_a01045, POX_b03226.
4) Glycine <=> L-Serine. 5,10-Methylenetetrahydrofolate + Glycine + H2O <=> Tetrahydrofolate + L-Serine (R00945, EC 2.1.2.1). Catalysed by glycine hydroxymethyltransferase: POX_f08195, POX_b02971.
5) L-Serine => Pyruvate. L-Serine <=> Pyruvate + Ammonia (R00220, EC 4.3.1.17, 4.3.1.19). Catalysed by threonine dehydratase: POX_g08554, POX_b02341; L-serine/L-threonine ammonia-lyase: POX_b02308.

Further reactions
* Betaine aldehyde => Betaine. Betaine aldehyde + NAD+ + H2O <=> Betaine + NADH + 2 H+ (R02565, EC 1.2.1.8). Catalysed by betaine-aldehyde dehydrogenase: POX_c04405.
* Betaine aldehyde => Betaine. Betaine aldehyde + NADP+ + H2O <=> Betaine + NADPH + 2 H+ (R02566, EC 1.2.1.8). Catalysed by betaine-aldehyde dehydrogenase: POX_c04405.
* L-Threonine <=> Glycine. L-Threonine <=> Glycine + Acetaldehyde (R00751, EC 4.1.2.48). Catalysed by threonine aldolase: POX_h09691, POX_a01531.
* Glycine => Glyoxylate. Glycine + H2O + Oxygen <=> Glyoxylate + Ammonia + Hydrogen peroxide (R00366, EC 1.4.3.3). Catalysed by D-amino-acid oxidase: POX_d06014, POX_e07171, POX_d05173, POX_d05210.
* Aminoacetone => Methylglyoxal. Aminoacetone + H2O + Oxygen <=> Methylglyoxal + Ammonia + Hydrogen peroxide (R02529, EC 1.4.3.21). Catalysed by primary-amine oxidase: POX_g08539, POX_f08031, POX_f08379, POX_a00301, POX_c04084.
* Glycine <=> Glyoxylate. Glycine + 2-Oxoglutarate <=> Glyoxylate + L-Glutamate (R00372, EC 2.6.1.44). Catalysed by alanine-glyoxylate transaminase / serine-glyoxylate transaminase / serine-pyruvate transaminase: POX_d05765.
* Glycine => 5-Aminolevulinate. Succinyl-CoA + Glycine <=> 5-Aminolevulinate + CoA + CO2 (R00830, EC 2.3.1.37). Catalysed by 5-aminolevulinate synthase: POX_f08526, POX_a00696.
* Glycine <=> L-Allothreonine. L-Allothreonine <=> Glycine + Acetaldehyde (R06171, EC 4.1.2.48). Catalysed by threonine aldolase: POX_h09691, POX_a01531.
* L-Allothreonine => L-2-Amino-3-oxobutanoic acid. L-Allothreonine + NADP+ <=> L-2-Amino-3-oxobutanoic acid + NADPH + H+ (R10851, EC 1.1.1.381). Catalysed by 3-hydroxy acid dehydrogenase / malonic semialdehyde reductase: POX_d05219.
* L-Threonine => 2-Oxobutanoate. L-Threonine <=> 2-Oxobutanoate + Ammonia (R00996, EC 4.3.1.19). Catalysed by threonine dehydratase: POX_g08554, POX_b02341; L-serine/L-threonine ammonia-lyase: POX_b02308.
* L-Serine <=> Hydroxypyruvate. L-Serine + Pyruvate <=> Hydroxypyruvate + L-Alanine (R00585, EC 2.6.1.51). Catalysed by alanine-glyoxylate transaminase / serine-glyoxylate transaminase / serine-pyruvate transaminase: POX_d05765.
* L-Serine <=> Glycine. L-Serine + Glyoxylate <=> Hydroxypyruvate + Glycine (R00588, EC 2.6.1.45). Catalysed by alanine-glyoxylate transaminase / serine-glyoxylate transaminase / serine-pyruvate transaminase: POX_d05765.
* L-Serine => L-Cysteine. L-Serine + Hydrogen sulfide <=> L-Cysteine + H2O (R00891, EC 4.2.1.22). Catalysed by cystathionine beta-synthase: POX_f08136.
* L-Serine => Phosphatidylserine. CDP-diacylglycerol + L-Serine <=> CMP + Phosphatidylserine (R01800, EC 2.7.8.8). Catalysed by CDP-diacylglycerol---serine O-phosphatidyltransferase: POX_a01702.
* L-Serine => L-Tryptophan. L-Serine + Indoleglycerol phosphate <=> L-Tryptophan + D-Glyceraldehyde 3-phosphate + H2O (R02722, EC 4.2.1.20). Catalysed by tryptophan synthase: POX_e06808, POX_a01284, POX_a01862, POX_b03040; tryptophan synthase beta chain: POX_g09268.
* D-Glycerate => 3-Phospho-D-glycerate. ATP + D-Glycerate <=> ADP + 3-Phospho-D-glycerate (R01514, EC 2.7.1.31). Catalysed by D-glycerate 3-kinase: POX_b02273.
* 2-Phospho-D-glycerate <=> 3-Phospho-D-glycerate (R01518, EC 5.4.2.12). Catalysed by 2,3-bisphosphoglycerate-independent phosphoglycerate mutase: POX_b02973.

Compounds on the reference map, across all species
CO2; Ammonia; Pyruvate; Glycine; Glyoxylate; L-Aspartate; L-Serine; L-Tryptophan; L-Cysteine; Tetrahydrofolate; 2-Oxobutanoate; Choline; 5,10-Methylenetetrahydrofolate; Hydroxypyruvate; L-Threonine; 3-Phospho-D-glycerate; Sarcosine; D-Glycerate; L-Homoserine; Creatine; 5-Aminolevulinate; L-Aspartate 4-semialdehyde; Methylglyoxal; Betaine aldehyde; Guanidinoacetate; 2-Phospho-D-glycerate; Betaine; D-Serine; 1,3-Diaminopropane; O-Phospho-L-serine; N,N-Dimethylglycine; O-Phospho-L-homoserine; [Protein]-S8-aminomethyldihydrolipoyllysine; Aminoacetone; Lipoylprotein; L-Cystathionine; Phosphatidylserine; Dihydrolipoylprotein; 4-Phospho-L-aspartate; (R)-1-Aminopropan-2-ol; 3-Phosphonooxypyruvate; L-2,4-Diaminobutanoate; L-2-Amino-3-oxobutanoic acid; L-Allothreonine; Ectoine; N(gamma)-Acetyldiaminobutyrate; 5-Hydroxyectoine; N(alpha)-Acetyl-L-2,4-diaminobutyrate

The pathway described above: Glycine, serine and threonine metabolism - Penicillium oxalicum
KEGG pathway pou00260
Class: Metabolism > Amino acid metabolism

Serine is derived from 3-phospho-D-glycerate, an intermediate of glycolysis, and glycine is derived from serine. Threonine is an essential amino acid, which animals cannot synthesize. In bacteria and plants, threonine is derived from aspartate.

Modules complete in this genome
* Serine biosynthesis, glycerate-3P => serine (M00020)
* Cysteine biosynthesis, homocysteine + serine => cysteine (M00338)
* Threonine biosynthesis, aspartate => homoserine => threonine (M00018)
* Glycine cleavage system (M00621)

Related pathways
* Glycolysis / Gluconeogenesis; Citrate cycle (TCA cycle); Purine metabolism; Alanine, aspartate and glutamate metabolism; Cysteine and methionine metabolism; Valine, leucine and isoleucine biosynthesis; Lysine biosynthesis; Arginine and proline metabolism; Cyanoamino acid metabolism; D-Amino acid metabolism; Glycerophospholipid metabolism; Sphingolipid metabolism; Pyruvate metabolism; Glyoxylate and dicarboxylate metabolism; Propanoate metabolism; Methane metabolism; Porphyrin metabolism; Sulfur metabolism
